Organism: Hespellia stercorisuis DSM 15480. Proteins placed by automatic annotation (unreviewed entries).

Sub-pathway: CDP-diacylglycerol from sn-glycerol 3-phosphate
Step 3 of 3: phosphatidate cytidylyltransferase (EC 2.7.7.41). Genes: SAMN02745243_00152 (A0A1M6HUJ5)
  a 1,2-diacyl-sn-glycero-3-phosphate + CTP + H(+) = a CDP-1,2-diacyl-sn-glycerol + diphosphate [RHEA:16229]

Pathway: CDP-diacylglycerol biosynthesis (phospholipid metabolism) in Hespellia stercorisuis DSM 15480.
